MapMan bin: Protein modification > targeting peptide maturation > endomembrane system > site-2 protease (S2P)
Species: Triticum dicoccoides
Database: MapMan bin assignment (PLAZA 5.0)
Identifier: 18.11.1.3
Parent bin: Protein modification > targeting peptide maturation > endomembrane system

Genes assigned to this bin (2):
- TRIDC3BG039770
- TRIDC3AG035420
